Pathway: Proteoglycans in cancer - Chionomys nivalis (European snow vole)
KEGG pathway cnl05205
Organism: Chionomys nivalis (European snow vole) (Eukaryotes > Animals > Mammals > Rodents)
Projected from a reference pathway through KEGG orthologs, so not all of it need apply to this organism.
Only part of this genome's gene assignments is listed here.
Class: Human Diseases > Cancer: overview

Interactions and regulation (reference wiring, genes placed by orthology):
- Hpse/Hpse2 changes state to Sdc1.
- Sdc1 indirectly activates Mapk1/Mapk3 by phosphorylation.
- Mapk1/Mapk3 indirectly induces expression of Plau.
- Erbb2 activates Grb2.
- Erbb2 binds Cd44.
- Cd44 activates Vav2/Vav1/Vav3.
- Cd44 binds Hyaluronic acid.
- Vav2/Vav1/Vav3 activates Rac1.
- Grb2 indirectly activates Hras group (Hras, Kras, Nras, Rras, Rras2, Mras).
- Hras group activates Braf/Raf1/Araf.
- Braf/Raf1/Araf activates Map2k1 by phosphorylation.
- Map2k1 activates Mapk1/Mapk3 by phosphorylation.
- Src activates Hcls1/Cttn by phosphorylation.
- Col1a2/Col1a1 activates Itga2/Itgb1.
- Vtn activates Itgav/Itgb3.
- Vtn binds Heparan sulfate.
- Heparan sulfate binds Itga2/Itgb1.
- Sdc1 activates Itgav/Itgb3.
- Cd44 binds Cdc42/130867836 [CDC42] and Iqgap1.
- Iqgap1 activates Mapk1/Mapk3.
- Mapk1/Mapk3 phosphorylates Elk1 and Esr1.
- Esr1 induces expression of Ccnd1.
- Elk1 induces expression of Ccnd1.
- The complex of Cdc42/130867836 [CDC42] + Iqgap1 binds Actb/Actg1/130875114 [ACTB_G1].
- Fn1 binds Heparan sulfate.
- Fn1 activates Itgav/Itgb5.
- Binding domain for HGF in heparin/heparan sulfate binds Hgf.
- Hgf activates Met.
- Met activates Gab1/130863381 [GAB1] and Grb2.
- Braf/Raf1/Araf indirectly activates Mapk1/Mapk3 by phosphorylation.
- Gab1/130863381 [GAB1] activates Pik3ca group (Pik3ca, Pik3cb, Pik3cd, Pik3r2, Pik3r3, Pik3r1).
- Pik3ca group indirectly activates Akt2/Akt3/Akt1 by phosphorylation.
- Cd44 activates Tiam1, Arhgef1 and Arhgef12.
- Tiam1 activates Rac1.
- Rock1/Rock2 acts indirectly on Ank1/Ank3.
- Rock1/Rock2 activates Gab1/130863381 [GAB1], Slc9a1 and Ppp1cc group (Ppp1cc, Ppp1ca, Ppp1cb, Ppp1r12a, Ppp1r12b) by phosphorylation.
- Ank1/Ank3 binds Tiam1.
- Plce1 acts indirectly on Itpr1/Itpr2.
- Itpr1/Itpr2 indirectly activates Camk2b group (Camk2b, Camk2g, Camk2a, Camk2d).
- Camk2b group phosphorylates Flna.
- Fn1 activates Itga5/Itgb1.
- Sdc1 activates Wnt1.
- Wnt1 activates Fzd2 group (Fzd2, Fzd3, Fzd4, Fzd8, Fzd5, Fzd6, Fzd1, Fzd7, Fzd9, Fzd10).
- Fzd2 group indirectly activates Ctnnb1.
- Ezr activates Actb/Actg1/130875114 [ACTB_G1].
- Cd44 binds Ank1/Ank3.
- Ank1/Ank3 activates Itpr1/Itpr2.
- Fgfr1 activates Plcg1/Plcg2.
- Plcg1/Plcg2 indirectly activates Prkca/Prkcb/Prkcg.
- Rdx activates Actb/Actg1/130875114 [ACTB_G1].
- Msn activates Actb/Actg1/130875114 [ACTB_G1].
- The complex of Grb2 + Ptpn11 activates Sos2/Sos1.
- Sos2/Sos1 activates Hras group.
- Hras group indirectly activates Mapk1/Mapk3 by phosphorylation.
- Fn1 binds Binding domain for FGF2 in heparin/heparan sulfate.
- Fn1 activates Sdc4.
- Itga5/Itgb1 activates Src.
- Src activates Ptk2.
- Sdc4 activates Prkca, Pxn and Ptk2.
- The complex of Egfr + Cav1/Cav2/Cav3 acts indirectly on Cd63.
- Binding domain for FGF2 in heparin/heparan sulfate binds Hbegf.
- Hbegf activates Egfr.
- Egfr indirectly activates Mapk1/Mapk3 by phosphorylation.
- Fgfr1 indirectly activates Mapk1/Mapk3 by phosphorylation.
- Dcn binds Igf1, Egfr, Tlr2, Erbb2/Erbb3/Erbb4 and Met.
- Dcn inhibits Tgfb1.
- Igf1 binds Igf1r.
- Igf1r activates Pik3ca group by phosphorylation.
- Pik3ca group indirectly activates Pdpk1.
- Akt2/Akt3/Akt1 indirectly activates Mtor.
- Mtor activates Rps6kb1/Rps6kb2 by phosphorylation.
- Rps6kb1/Rps6kb2 activates the complex of Eif4b/130874313 [EIF4B] + 130867215 [RP-S6e] group (130867215 [RP-S6e], 130870856 [RP-S6e], 130876035 [RP-S6e], 130883952 [RP-S6e], 130884022 [RP-S6e], 130884871 [RP-S6e]).
- Pdpk1 indirectly activates Rps6kb1/Rps6kb2.
- Egfr indirectly activates Casp3 and Mapk1/Mapk3.
- Mapk1/Mapk3 indirectly induces expression of Cdkn1a.
- Erbb2/Erbb3/Erbb4 indirectly inhibits Ctnnb1, Myc and Hif1a.
- Myc induces expression of Tfap4.
- Tfap4 inhibits Cdkn1a.
- Tlr2 indirectly induces expression of Tnf and Il12b.
- Met binds Cbl.
- Cbl indirectly inhibits Myc, Ctnnb1 and Hif1a.
- Cbl indirectly induces expression of Timp3 and Thbs1.
- Thbs1 inhibits Mmp2.
- Timp3 inhibits Mmp2.
- Igf2 activates Igf1r.
- Igf1r indirectly activates Mapk1/Mapk3 by phosphorylation.
- Heparan sulfate binds Wnt1 group (Wnt1, Wnt2, Wnt2b, Wnt4, Wnt5a, Wnt5b, Wnt6, Wnt7b, Wnt7a, Wnt10a, Wnt10b, Wnt11, Wnt16).
- Wnt1 group activates Fzd2 group.
- Shh/Ihh binds Heparan sulfate.
- Shh/Ihh dissociates from Ptch1.
- Ptch1 binds Smo.
- Tgfb2 indirectly activates Smad2/130874603 [SMAD2] by phosphorylation.
- Mdm2 inhibits Tp53.
- Hspg2 activates Itga2/Itgb1.
- Hspg2 changes state to Hspg2.
- Itga2/Itgb1 activates Prkaca/Prkacb.
- Prkaca/Prkacb activates Ptk2 by phosphorylation.
- Ptk2 activates Mapk12 group (Mapk12, Mapk11, Mapk14, Mapk13).

Genes:
- Wnt2 (130877560): wingless-type MMTV integration site family, member 2 [K00182]
- Wnt2b (130889419): wingless-type MMTV integration site family, member 2 [K00182]
- Wnt4 (130884444): wingless-type MMTV integration site family, member 4 [K00408]
- Wnt5a (130874800): wingless-type MMTV integration site family, member 5 [K00444]
- Wnt5b (130881966): wingless-type MMTV integration site family, member 5 [K00444]
- Wnt6 (130865020): wingless-type MMTV integration site family, member 6 [K00445]
- Wnt7b (130888678): wingless-type MMTV integration site family, member 7 [K00572]
- Wnt7a (130889282): wingless-type MMTV integration site family, member 7 [K00572]
- Pik3ca (130865845): phosphatidylinositol-4,5-bisphosphate 3-kinase catalytic subunit alpha/beta/delta [K00922; EC 2.7.1.153]
- Pik3cb (130873443): phosphatidylinositol-4,5-bisphosphate 3-kinase catalytic subunit alpha/beta/delta [K00922; EC 2.7.1.153]
- Pik3cd (130883854): phosphatidylinositol-4,5-bisphosphate 3-kinase catalytic subunit alpha/beta/delta [K00922; EC 2.7.1.153]
- Plcg1 (130881242): phosphatidylinositol phospholipase C, gamma-1 [K01116; EC 3.1.4.11]
- Plau (130885022): urokinase plasminogen activator [K01348; EC 3.4.21.73]
- Wnt10a (130870135): wingless-type MMTV integration site family, member 10 [K01357]
- Wnt10b (130888752): wingless-type MMTV integration site family, member 10 [K01357]
- 130885783: cathepsin L [K01365; EC 3.4.22.15]
- Wnt11 (130865277): wingless-type MMTV integration site family, member 11 [K01384]
- Mmp2 (130863516): matrix metalloproteinase-2 (gelatinase A) [K01398; EC 3.4.24.24]
- Wnt16 (130886259): wingless-type MMTV integration site family, member 16 [K01558]
- Ctnnb1 (130873966): catenin beta 1 [K02105]
- Casp3 (130863228): caspase 3 [K02187; EC 3.4.22.56]
- Fzd2 (130878725): frizzled 2 [K02235]
- Fzd3 (130884651): frizzled 3 [K02329]
- Fzd4 (130865300): frizzled 4 [K02354]
- Fzd8 (130863771): frizzled 5/8 [K02375]
- Fzd5 (130870092): frizzled 5/8 [K02375]
- Fzd6 (130889110): frizzled 6 [K02376]
- Fzd1 (130867061): frizzled 1/7 [K02432]
- Fzd7 (130867076): frizzled 1/7 [K02432]
- Pik3r2 (130862594): phosphoinositide-3-kinase regulatory subunit alpha/beta/delta [K02649]
- Pik3r3 (130883455): phosphoinositide-3-kinase regulatory subunit alpha/beta/delta [K02649]
- Pik3r1 (130887180): phosphoinositide-3-kinase regulatory subunit alpha/beta/delta [K02649]
- Prkca (130876971): classical protein kinase C alpha type [K02677; EC 2.7.11.13]
- Hras (130879458): GTPase HRas [K02833]
- Fzd9 (130871554): frizzled 9/10 [K02842]
- Fzd10 (130871682): frizzled 9/10 [K02842]
- 130867215: 40S ribosomal protein S6-like [K02991]
- 130870856: 40S ribosomal protein S6-like [K02991]
- 130876035: 40S ribosomal protein S6 [K02991]
- 130883952: 40S ribosomal protein S6-like [K02991]
- 130884022: 40S ribosomal protein S6-like [K02991]
- 130884871: 40S ribosomal protein S6-like [K02991]
- Sos2 (130882494): son of sevenless [K03099]
- Sos1 (130889027): son of sevenless [K03099]
- Tnf (130862300): tumor necrosis factor superfamily, member 2 [K03156]
- Wnt1 (130889117): wingless-type MMTV integration site family, member 1 [K03209]
- 130874313: translation initiation factor 4B [K03258]
- Eif4b (130888617): translation initiation factor 4B [K03258]
- Drosha (130887255): ribonuclease III [K03685; EC 3.1.26.3]
- Prkaca (130863702): protein kinase A [K04345; EC 2.7.11.11]
- Prkacb (130889394): protein kinase A [K04345; EC 2.7.11.11]
- Egfr (130875410): epidermal growth factor receptor [K04361; EC 2.7.10.1]
- Fgfr1 (130862598): fibroblast growth factor receptor 1 [K04362; EC 2.7.10.1]
- Grb2 (130878630): growth factor receptor-bound protein 2 [K04364]
- Braf (130870539): B-Raf proto-oncogene serine/threonine-protein kinase [K04365; EC 2.7.11.1]
- Raf1 (130886275): RAF proto-oncogene serine/threonine-protein kinase [K04366; EC 2.7.11.1]
- Map2k1 (130872680): mitogen-activated protein kinase kinase 1 [K04368; EC 2.7.12.2]
- Mapk1 (130870805): mitogen-activated protein kinase 1/3 [K04371; EC 2.7.11.24]
- Mapk3 (130879475): mitogen-activated protein kinase 1/3 [K04371; EC 2.7.11.24]
- Elk1 (130867976): ETS domain-containing protein Elk-1 [K04375]
- Myc (130888735): Myc proto-oncogene protein [K04377]
- Faslg (130875099): tumor necrosis factor ligand superfamily member 6 [K04389]
- Rac1 (130871553): Ras-related C3 botulinum toxin substrate 1 [K04392]
- 130867836: cell division control protein 42 [K04393]
- Cdc42 (130883856): cell division control protein 42 [K04393]
- Flna (130868228): filamin-A [K04437]
- Mapk12 (130888470): p38 MAP kinase [K04441; EC 2.7.11.24]
- Mapk11 (130888694): p38 MAP kinase [K04441; EC 2.7.11.24]
- Mapk14 (130890476): p38 MAP kinase [K04441; EC 2.7.11.24]
- Mapk13 (130890636): p38 MAP kinase [K04441; EC 2.7.11.24]
- Tp53 (130878343): tumor protein p53 [K04451]
- Akt2 (130862153): RAC serine/threonine-protein kinase [K04456; EC 2.7.11.1]
- Akt3 (130874822): RAC serine/threonine-protein kinase [K04456; EC 2.7.11.1]
- Akt1 (130882484): RAC serine/threonine-protein kinase [K04456; EC 2.7.11.1]
- 130874603: mothers against decapentaplegic homolog 2 [K04500]
- Smad2 (130886841): mothers against decapentaplegic homolog 2 [K04500]
- Ccnd1 (130880652): G1/S-specific cyclin-D1 [K04503]
- Rock1 (130886490): Rho-associated protein kinase 1 [K04514; EC 2.7.11.39]
- Camk2b (130875433): calcium/calmodulin-dependent protein kinase (CaM kinase) II [K04515; EC 2.7.11.17]
- Camk2g (130884638): calcium/calmodulin-dependent protein kinase (CaM kinase) II [K04515; EC 2.7.11.17]
- Camk2a (130886462): calcium/calmodulin-dependent protein kinase (CaM kinase) II [K04515; EC 2.7.11.17]
- Camk2d (130889692): calcium/calmodulin-dependent protein kinase (CaM kinase) II [K04515; EC 2.7.11.17]
- Dcn (130866584): decorin [K04660]
- Rps6kb1 (130878450): ribosomal protein S6 kinase beta [K04688; EC 2.7.11.1]
- Rps6kb2 (130879435): ribosomal protein S6 kinase beta [K04688; EC 2.7.11.1]
- Stat3 (130877197): signal transducer and activator of transcription 3 [K04692]
- Cbl (130873663): E3 ubiquitin-protein ligase CBL [K04707; EC 2.3.2.27]
- Itpr1 (130869356): inositol 1,4,5-triphosphate receptor type 1 [K04958]
- Itpr2 (130888731): inositol 1,4,5-triphosphate receptor type 2 [K04959]
- Erbb2 (130877361): receptor tyrosine-protein kinase erbB-2 [K05083; EC 2.7.10.1]
- Erbb3 (130866452): receptor tyrosine-protein kinase erbB-3 [K05084; EC 2.7.10.1]
- Erbb4 (130864713): receptor tyrosine-protein kinase erbB-4 [K05085; EC 2.7.10.1]
- Igf1r (130865066): insulin-like growth factor 1 receptor [K05087; EC 2.7.10.1]
- Kdr (130875999): kinase insert domain protein receptor [K05098; EC 2.7.10.1]
- Met (130873377): proto-oncogene tyrosine-protein kinase Met [K05099; EC 2.7.10.1]
- Il12b (130878780): interleukin 12B [K05425]
- Igf1 (130866422): insulin-like growth factor 1 [K05459]
- Hgf (130866901): hepatocyte growth factor [K05460]
- Actb (130871006): actin beta/gamma 1 [K05692]
- 130875114: actin beta/gamma 1 [K05692]
- Actg1 (130877195): actin beta/gamma 1 [K05692]
- Src (130881201): tyrosine-protein kinase Src [K05704; EC 2.7.10.2]
- Fn1 (130870524): fibronectin 1 [K05717]
- Itgb1 (130863484): integrin beta 1 [K05719]
- Ptk2 (130888579): focal adhesion kinase 1 [K05725; EC 2.7.10.2]
- Vav2 (130864494): guanine nucleotide exchange factor VAV [K05730]
- Vav1 (130875542): guanine nucleotide exchange factor VAV [K05730]
- Vav3 (130889637): guanine nucleotide exchange factor VAV [K05730]
- Tiam1 (130870768): T-lymphoma invasion and metastasis-inducing protein 1 [K05731]
- Slc9a1 (130883769): solute carrier family 9 (sodium/hydrogen exchanger), member 1 [K05742]
- Pxn (130870992): paxillin [K05760]
- Rdx (130872727): radixin [K05762]
- Msn (130867770): moesin [K05763]
- Plcg2 (130863547): phosphatidylinositol phospholipase C, gamma-2 [K05859; EC 3.1.4.11]
- Plce1 (130879473): phosphatidylinositol phospholipase C, epsilon [K05860; EC 3.1.4.11]
- Hcls1 (130871525): cortactin [K06106]
- Cttn (130879544): cortactin [K06106]
- Ptch1 (130885497): patched 1 [K06225]
- Smo (130888531): smoothened [K06226]
- Col1a2 (130874445): collagen type I alpha [K06236]
- Col1a1 (130877206): collagen type I alpha [K06236]
- Vtn (130877964): vitronectin [K06251]
- Hspg2 (130883375): basement membrane-specific heparan sulfate proteoglycan core protein [K06255]
- Cd44 (130881621): CD44 antigen [K06256]
- Sdc1 (130876925): syndecan 1 [K06257]
- Ppp1cc (130871236): serine/threonine-protein phosphatase PP1 catalytic subunit [K06269; EC 3.1.3.16]
- Ppp1ca (130880331): serine/threonine-protein phosphatase PP1 catalytic subunit [K06269; EC 3.1.3.16]
- Ppp1cb (130881747): serine/threonine-protein phosphatase PP1 catalytic subunit [K06269; EC 3.1.3.16]
- Ppp1r12a (130866250): protein phosphatase 1 regulatory subunit 12A [K06270]
- Pdpk1 (130877389): 3-phosphoinositide dependent protein kinase-1 [K06276; EC 2.7.11.1]
- Cav1 (130886855): caveolin 1 [K06278]
- Itga2 (130887443): integrin alpha 2 [K06481]
- Itga5 (130889072): integrin alpha 5 [K06484]
- Itgav (130864431): integrin alpha V [K06487]
- Itgb3 (130878489): integrin beta 3 [K06493]
- Cd63 (130866434): CD63 antigen [K06497]
- Itgb5 (130871796): integrin beta 5 [K06588]
- Cdkn1a (130861908): cyclin-dependent kinase inhibitor 1A [K06625]
- Mdm2 (130866579): E3 ubiquitin-protein ligase Mdm2 [K06643; EC 2.3.2.27]
- Mtor (130883329): serine/threonine-protein kinase mTOR [K07203; EC 2.7.11.1]
- Ptpn11 (130871063): tyrosine-protein phosphatase non-receptor type 11 [K07293; EC 3.1.3.48]
- Arhgef12 (130872479): Rho guanine nucleotide exchange factor 12 [K07532]
- Kras (130872316): GTPase KRas [K07827]
- Nras (130889791): GTPase NRas [K07828]
- Rras (130868929): Ras-related protein R-Ras [K07829]
- Rras2 (130879457): Ras-related protein R-Ras2 [K07830]
- Mras (130873308): Ras-related protein M-Ras [K07831]
- Hpse (130875887): heparanase [K07964; EC 3.2.1.166]
- Hpse2 (130880122): heparanase 2 [K07965; EC 3.2.1.-]
- Ezr (130870101): ezrin [K08007]
- Hif1a (130882384): hypoxia-inducible factor 1 alpha [K08268]
- Hbegf (130886695): heparin-binding EGF-like growth factor [K08523]
- Esr1 (130870239): estrogen receptor alpha [K08550]
- Araf (130867974): A-Raf proto-oncogene serine/threonine-protein kinase [K08845; EC 2.7.11.1]
- Tfap4 (130877714): transcription factor AP-4 [K09108]
- Ank3 (130861933): ankyrin-3 [K09259]
- 130863381: GRB2-associated-binding protein 1 [K09593]
- Gab1 (130863725): GRB2-associated-binding protein 1 [K09593]
- Tlr2 (130865924): toll-like receptor 2 [K10159]
- Ank1 (130862563): ankyrin-1 [K10380]
- Shh (130875455): sonic hedgehog [K11988]
- Ihh (130869797): indian hedgehog [K11989]
- Ppp1r12b (130874329): protein phosphatase 1 regulatory subunit 12B [K12329]
- Arhgef1 (130864208): Rho guanine nucleotide exchange factor 1 [K12330]
- Cav2 (130886743): caveolin 2 [K12958]
- Cav3 (130880958): caveolin 3 [K12959]
- Tgfb1 (130870486): transforming growth factor beta-1 [K13375]
- Tgfb2 (130874758): transforming growth factor beta-2 [K13376]
- Igf2 (130879706): insulin-like growth factor 2 [K13769]
- Sdc4 (130882071): syndecan 4 [K16338]
- Iqgap1 (130865178): Ras GTPase-activating-like protein IQGAP1 [K16848]
- Thbs1 (130881341): thrombospondin 1 [K16857]
- Timp3 (130866243): metalloproteinase inhibitor 3 [K16866]
- Rock2 (130887689): Rho-associated protein kinase 2 [K17388; EC 2.7.11.39]
- Prkcb (130879156): classical protein kinase C beta type [K19662; EC 2.7.11.13]
- Prkcg (130869888): classical protein kinase C gamma type [K19663; EC 2.7.11.13]
